Glutamate metabolism in Arcobacter skirrowii L403
Subsystem of EMBL GEMs Arcobacter skirrowii L403, a genome-scale metabolic model of Arcobacter skirrowii L403. It holds 4 reactions and 4 genes.
The model file names no subsystems; reactions are grouped by the subsystem or pathway that their identifiers have in BiGG, VMH, KEGG or MetaCyc, so a group may be only a fragment of its pathway.

1. Glutamine synthetase (GLNS), EC 6.3.1.2
   ATP + L-Glutamate + Ammonium → ADP + L-Glutamine + H+ + Phosphate  (cytosol)
   Genes: WP_066407038.1

2. Glutaminase (GLUN), EC 6.3.5.5
   L-Glutamine + H2O → L-Glutamate + Ammonium  (cytosol)
   Genes: WP_082951000.1

3. Glutamate Decarboxylase (GLUDC), EC 4.1.1.15
   L-Glutamate + H+ → 4-Aminobutanoate + CO2  (cytosol)
   Genes: WP_066408884.1

4. Glutamate dehydrogenase (NADP) (GLUDy), EC 1.4.1.4
   L-Glutamate + H2O + NADP+ ⇌ 2-Oxoglutarate + H+ + NADPH + Ammonium  (cytosol)
   Genes: WP_066407762.1

Genes: WP_066407038.1, WP_066408884.1, WP_066407762.1, WP_082951000.1